4-aminobenzoate biosynthesis

Organism: Salvia miltiorrhiza Bunge
Source: RedsageCyc enzyme list, placed on PMN pathways by enzyme name (computationally predicted pathway/genome database)

Reaction steps:
1. chorismate + L-glutamine => 4-amino-4-deoxychorismate + L-glutamate (EC 2.6.1.85; PABASYN-RXN)
   enzyme: 4-amino-4-deoxychorismate synthase, encoded by SMIL_00004368
2. 4-amino-4-deoxychorismate => H+ + 4-aminobenzoate + pyruvate (EC 4.1.3.38; ADCLY-RXN)
   enzyme: aminodeoxychorismate lyase, encoded by SMIL_00020506, SMIL_00011949, SMIL_00025732

Genes (4): SMIL_00004368, SMIL_00020506, SMIL_00011949, SMIL_00025732

Identifier: PWY-6543
Synonyms: pABA biosynthesis I; plastidial PABA biosynthesis; PABA biosynthesis in plastids; p-aminobenzoate biosynthesis I
Pathway class: 4-Aminobenzoate Biosynthesis
Linked pathways: 4-aminobenzoate -> tetrahydrofolate biosynthesis I
Evidence in the reference record: experimental

Summary (from the reference record of this pathway):
4-Aminobenzoate is an important metabolic intermediate, leading to the biosynthesis of various products such as folates, ubiquinone (in eukaryotes), and various bacterial antibiotics (e.g.. candicidin). 4-Aminobenzoate is produced from chorismate in two steps. In the first step EC 2.6.1.85, aminodeoxychorismate synthase, synthesizes 4-amino-4-deoxychorismate from chorismate and L-glutamine. The enzyme is composed from two subunit, PabA and PabB (in some organisms they are fused together into a bifunctional protein). PabA functions as a glutaminase, but only when in complex with PabB. PabB is an aminodeoxychorismate synthase that utilizes chorismate, and the nacent ammonia derived from glutamine hydrolysis by PabA, as substrates. In the absence of PabA, PabB can utilize added ammonia (at a reduced rate) to aminate chorismate and produce 4-amino-4-deoxychorismate [PMID 1637823, 2251281]. In the second step EC 4.1.3.38, aminodeoxychorismate lyase (PabC), forms the final product. The reaction involves the elimination of pyruvate from 4-amino-4-deoxychorismate with concomitant aromatization of the cyclohexadiene ring. The enzyme is classified as an α,β-lyase of the fold-type IV family, and requires pyridoxal 5'-phosphate for activity [PMID 11011151].
